# Corynebacterium timonense DSM 45434

Carbohydrate-active enzymes of this genome, by CAZy family (locus or protein name [GenBank protein]).
Taxonomy ID: 441500
Lineage: cellular organisms; Bacteria; Bacillati; Actinomycetota; Actinomycetes; Mycobacteriales; Corynebacteriaceae; Corynebacterium
Glycoside Hydrolases (GH) in 20 proteins; GlycosylTransferases (GT) in 26 proteins; Carbohydrate Esterases (CE) in 5 proteins; Carbohydrate-Binding Modules (CBM) in 3 proteins

GH1
  SAMN04488539_2095 [SDS64801.1]
GH3
  SAMN04488539_2477 [SDS82551.1]
GH13
  SAMN04488539_2122 [SDS66206.1]
  SAMN04488539_1164 [SDS17844.1]
  SAMN04488539_0394 [SDR80203.1]
  SAMN04488539_0589 [SDR89203.1]
GH25
  SAMN04488539_1159 [SDS17562.1]
  SAMN04488539_0501 [SDR84801.1]
GH32
  SAMN04488539_1804 [SDS50480.1]
  SAMN04488539_1241 [SDS21712.1]
GH76
  SAMN04488539_2525 [SDS84943.1]
GH77
  SAMN04488539_0406 [SDR80577.1]
GH183
  SAMN04488539_1273 [SDS23393.1]
GH184
  SAMN04488539_0288 [SDR76264.1]
GHnc
  SAMN04488539_0447 [SDR82301.1]
  SAMN04488539_1478 [SDS34113.1]
  SAMN04488539_1462 [SDS33216.1]
GT2
  SAMN04488539_1580 [SDS38986.1]
  SAMN04488539_0259 [SDR75283.1]
  SAMN04488539_2072 [SDS63526.1]
  SAMN04488539_1976 [SDS58994.1]
  SAMN04488539_0958 [SDS07699.1]
  SAMN04488539_1977 [SDS59043.1]
GT4
  SAMN04488539_1860 [SDS53265.1]
  SAMN04488539_1240 [SDS21671.1]
  SAMN04488539_0263 [SDR75446.1]
  SAMN04488539_0535 [SDR86609.1]
  SAMN04488539_1345 [SDS27204.1]
  SAMN04488539_0794 [SDR99148.1]
  SAMN04488539_1923 [SDS56476.1]
  SAMN04488539_2459 [SDS81787.1]
GT20
  SAMN04488539_0100 [SDR70662.1]
GT28
  SAMN04488539_0558 [SDR87664.1]
GT35
  SAMN04488539_0612 [SDR90398.1]
GT39
  SAMN04488539_1382 [SDS29259.1]
GT51
  SAMN04488539_2324 [SDS75652.1]
  SAMN04488539_2018 [SDS61079.1]
GT53
  SAMN04488539_2080 [SDS64008.1]
GT81
  SAMN04488539_1245 [SDS21932.1]
GT85
  SAMN04488539_2079 [SDS63925.1]
GT89
  SAMN04488539_2437 [SDS80765.1]
GT119
  SAMN04488539_0557 [SDR87629.1]
  SAMN04488539_2172 [SDS68650.1]
CE1
  SAMN04488539_2440 [SDS80912.1]
  SAMN04488539_2438 [SDS80813.1]
CE9
  SAMN04488539_0726 [SDR96110.1]
CE14
  SAMN04488539_1308 [SDS25224.1]
  SAMN04488539_1257 [SDS22584.1]
CBM48+GH13
  SAMN04488539_0584 [SDR88898.1]
  SAMN04488539_0592 [SDR89379.1]
  SAMN04488539_1165 [SDS17886.1]